# Cornified envelope formation - Fragilariopsis cylindrus
KEGG pathway fcy04382
Organism: Fragilariopsis cylindrus (Eukaryotes > Protists > Stramenopiles > Diatoms)
Genes are placed on KEGG's reference pathway by orthology. The organism may not use every step.
Only part of this genome's gene assignments is listed here.
Class: Organismal Systems > Development and regeneration

[Genes]
FRACYDRAFT_197110: PLP-dependent transferase [K00654; EC 2.3.1.50]
FRACYDRAFT_180941: phosphatase 2A regulatory A subunit [K03456]
FRACYDRAFT_188470: major serine\/threonine-protein phosphatase PP2A-2 catalytic subunit [K04382; EC 3.1.3.16]
FRACYDRAFT_208934: serine\/threonine protein phosphatase [K04382; EC 3.1.3.16]
FRACYDRAFT_269974: acetyl-CoA synthetase-like protein [K08745; EC 6.2.1.-]
FRACYDRAFT_177742: polyunsaturated fatty acid elongase 1 [K10249; EC 2.3.1.199]
FRACYDRAFT_276993: B56-domain-containing protein [K11584]
